Phosphatidylserine biosynthesis in Penaeus vannamei

Class: Phospholipid metabolism. Proteins placed by automatic annotation (unreviewed entries).

Member: L-serine-phosphatidylethanolamine phosphatidyltransferase (EC 2.7.8.29). Genes: C7M84_000590 (A0A3R7MMB0), C7M84_000589 (A0A3R7PB59)
  a 1,2-diacyl-sn-glycero-3-phosphoethanolamine + L-serine = a 1,2-diacyl-sn-glycero-3-phospho-L-serine + ethanolamine [RHEA:27606]
Member: L-serine-phosphatidylethanolamine phosphatidyltransferase (EC 2.7.8.29). Genes: C7M84_022231 (A0A3R7PF23)
  a 1,2-diacyl-sn-glycero-3-phosphoethanolamine + L-serine = a 1,2-diacyl-sn-glycero-3-phospho-L-serine + ethanolamine [RHEA:27606]
  1-hexadecanoyl-2-(4Z,7Z,10Z,13Z,16Z,19Z-docosahexaenoyl)-sn-glycero-3-phosphoethanolamine + L-serine = 1-hexadecanoyl-2-(4Z,7Z,10Z,13Z,16Z,19Z-docosahexaenoyl)-sn-glycero-3-phosphoserine + ethanolamine [RHEA:41488]
  1-(1Z-octadecenyl)-2-(5Z,8Z,11Z,14Z- eicosatetraenoyl)-sn-glycero-3-phosphoethanolamine + L-serine = 1-(1Z-octadecenyl)-2-(5Z,8Z,11Z,14Z-eicosatetraenoyl)-sn-glycero-3-phospho-L-serine + ethanolamine [RHEA:41604]
  1-octadecanoyl-2-(4Z,7Z,10Z,13Z,16Z,19Z-docosahexaenoyl)-sn-glycero-3-phosphoethanolamine + L-serine = 1-octadecanoyl-2-(4Z,7Z,10Z,13Z,16Z,19Z-docosahexaenoyl)-sn-glycero-3-phosphoserine + ethanolamine [RHEA:41492]
  1-octadecanoyl-2-(9Z-octadecenoyl)-sn-glycero-3-phosphoethanolamine + L-serine = 1-octadecanoyl-2-(9Z-octadecenoyl)-sn-glycero-3-phospho-L-serine + ethanolamine [RHEA:40795]
  1-(1Z-octadecenyl)-2-(4Z,7Z,10Z,13Z,16Z,19Z-docosahexaenoyl)-sn-glycero-3-phosphoethanolamine + L-serine = 1-(1Z-octadecenyl)-2-(4Z,7Z,10Z,13Z,16Z,19Z-docosahexaenoyl)-sn-glycero-3-phospho-L-serine + ethanolamine [RHEA:41496]
  1-(1Z-octadecenyl)-2-(9Z-octadecenoyl)-sn-glycero-3-phosphoethanolamine + L-serine = 1-(1Z-octadecenyl)-2-(9Z-octadecenoyl)-sn-glycero-3-phospho-L-serine + ethanolamine [RHEA:41600]
  1-octadecanoyl-2-(5Z,8Z,11Z,14Z)-eicosatetraenoyl-sn-glycero-3-phosphoethanolamine + L-serine = 1-octadecanoyl-2-(5Z,8Z,11Z,14Z)-eicosatetraenoyl-sn-glycero-3-phosphoserine + ethanolamine [RHEA:41500]
  1-hexadecanoyl-2-(9Z-octadecenoyl)-sn-glycero-3-phosphoethanolamine + L-serine = 1-hexadecanoyl-2-(9Z-octadecenoyl)-sn-glycero-3-phospho-L-serine + ethanolamine [RHEA:41484]
